# Novobiocin biosynthesis - Brevundimonas nasdae
KEGG pathway bnd00401
Organism: Brevundimonas nasdae (Prokaryotes > Bacteria > Alphaproteobacteria > Brevundimonas)
Derived from the reference map by orthology, which does not show that the pathway is active here.
Class: Metabolism > Biosynthesis of other secondary metabolites

Reactions:
- L-Tyrosine <=> 3-(4-Hydroxyphenyl)pyruvate. L-Tyrosine + 2-Oxoglutarate <=> 3-(4-Hydroxyphenyl)pyruvate + L-Glutamate (R00734, EC 2.6.1.1, 2.6.1.9). Catalysed by aspartate aminotransferase: KWG56_06415; histidinol-phosphate aminotransferase: hisC (KWG56_13220).
